Organism: Danio rerio

Inferred computationally, by protein orthology, from the curated human pathway; names of forms and residue numbers follow that pathway's proteins.

Steps in order:

1. GBP1 prenylation
FPP + Homologues of GBP1 → Homologues of S-farn-C589-GBP1 + PPi
Takes place in: cytosol
Enzyme or catalyst: FNTA:FNTB, protein farnesyltransferase activity (EC 2.5.1.58)
Where:
  FPP = farnesyl diphosphate
  Homologues of GBP1 = any of GBP1, gbp2(1-592), GBP1 (gbp4)
  Homologues of S-farn-C589-GBP1 = any of si:ch211-209n20.1 homologue A0A0R4IPT3(1-592) {S-farnesyl-L-cysteine at 589}, S-farn-C589-GBP1, S-farn-C589-GBP1 (gbp4)
  S-farn-C589-GBP1: with S-farnesyl-L-cysteine at 589
  S-farn-C589-GBP1 (gbp4): with S-farnesyl-L-cysteine at 589
  FNTA:FNTB = complex of FNTA(2-379), FNTB
References, PMID: 26790532, 32541830, 32581219, 31330084, 30755454, 37023136, 39394410, 28929213, 11687658, 32087202, 31268602, 20348589, 8830800, 28645896
Next: step 2, step 4

2. GBP1 binds GTP
Homologues of S-farn-C589-GBP1 + GTP → S-farn-GBP1:GTP
Takes place in: cytosol
Where:
  S-farn-GBP1:GTP = complex of Homologues of S-farn-C589-GBP1, GTP
References, PMID: 38267655, 33405388, 32352209, 39394410, 32581219, 32510692, 28645896
Next: step 3

3. GBP1:GTP binds LPS on the bacterial surface
2 S-farn-GBP1:GTP [cytosol] + LPS [peptidoglycan-based cell wall] → S-farn-GBP1:GTP:LPS [peptidoglycan-based cell wall]
Where:
  LPS = lipopolysaccharide
  S-farn-GBP1:GTP:LPS = complex of 2 S-farn-GBP1:GTP, LPS
References, PMID: 38267655, 33405388, 32352209, 39394410, 32581219, 32510692, 28645896

4. GBP1 binds actin
Homologues of S-farn-C589-GBP1 + G-actin → GBP1:G-actin
Takes place in: cytosol
Where:
  G-actin = complex of Homologues of ACTB, ATP
  Homologues of ACTB = any of ACTB (actb2), ACTB (actb1)
  GBP1:G-actin = complex of Homologues of S-farn-C589-GBP1, G-actin
References, PMID: 24190970, 28592529, 36918936, 37797010

5. GBP2 prenylation
GGPP + Homologues of GBP2 → PPi + Homologues of GGC-C588-GBP2
Takes place in: cytosol
Enzyme or catalyst: FNTA:PGGT1B:Zn2+, CAAX-protein geranylgeranyltransferase activity (EC 2.5.1.59)
Where:
  GGPP = geranylgeranyl diphosphate(3-)
  Homologues of GBP2 = any of GBP2, GBP2 (gbp4), gbp1(1-591)
  Homologues of GGC-C588-GBP2 = any of si:ch211-209n20.1 homologue A0A0R4IPT3(1-591) {S-geranylgeranyl-L-cysteine at 588}, GGC-C588-GBP2, GGC-C588-GBP2 (gbp4), GGC-C588-GBP2 (gbp1)
  GGC-C588-GBP2: with S-geranylgeranyl-L-cysteine at 588
  GGC-C588-GBP2 (gbp4): with S-geranylgeranyl-L-cysteine at 588
  GGC-C588-GBP2 (gbp1): with S-geranylgeranyl-L-cysteine at 588
  FNTA:PGGT1B:Zn2+ = complex of FNTA(2-379), Zn2+, PGGT1B
References, PMID: 8106351, 26790532, 28929213, 32541830, 32581219, 21151871, 30755454, 37023136, 31091448, 12646157, 14609943
Next: step 11

6. GBP2, GBP3, GBP4 bind to GBP1 oligomer on the bacterial surface
gbp2(1-595) + LPS-bound GBP1 oligomer + Homologues of GBP4 + 3 GTP + Homologues of GGC-C588-GBP2 → LPS:GBP1 oligomer:GBP2:GBP3:GBP4:GTP
Takes place in: cytosol
Where:
  LPS-bound GBP1 oligomer = any of GBP1 oligomer:GDP:LPS, GBP1 oligomer:GMP:LPS
  GBP1 oligomer:GDP:LPS = complex of GBP1 oligomer, 2 GDP, LPS
  GBP1 oligomer:GMP:LPS = complex of GBP1 oligomer, 2 GMP, LPS
  GMP = guanosine 5'-monophosphate(2-)
  Homologues of GBP4 = any of GBP4, gbp2(1-640), gbp1(1-640)
  LPS:GBP1 oligomer:GBP2:GBP3:GBP4:GTP = complex of gbp2(1-595), LPS-bound GBP1 oligomer, Homologues of GBP4, GTP, Homologues of GGC-C588-GBP2
References, PMID: 38422126, 32541830, 32581219, 37012222, 37023136
Next: step 7

7. GBP1:GBP2:GBP3:GBP4 forms higher-order structures
3 LPS:GBP1 oligomer:GBP2:GBP3:GBP4:GTP + 3 H2O → 3 Pi + 3 H+ + LPS:(GBP1:GBP2:GBP3:GBP4) oligomer
Takes place in: cytosol
References, PMID: 38422126, 32541830, 32581219, 37012222, 39987405, 37023136
Leads on, in another pathway, to: CASP4 binds exposed LPS on the bacterial surface

8. GBP1 hydrolyzes GDP
GBP1 oligomer:GDP:LPS + 2 H2O → 2 Pi + GBP1 oligomer:GMP:LPS + 2 H+
Takes place in: cytosol
Enzyme or catalyst: GBP1 oligomer:GDP:LPS, GDP phosphatase activity (active unit: Homologues of GBP1) (EC 3.6.1.42)
References, PMID: 38267655, 32352209, 33405388, 16873363, 32433976, 32541830, 7512561, 32581219, 32087202, 16511497, 22859948, 32510692
Next: step 9

9. GMP dissociates from the GBP1 oligomer
GBP1 oligomer:GMP:LPS [cytosol] → Homologues of S-farn-C589-GBP1 [cytosol] + GMP [cytosol] + LPS [peptidoglycan-based cell wall]
References, PMID: 38267655, 16873363, 16511497, 22859948

10. GBP5 prenylation
GGPP + Homologues of GBP5 → Homologues of GGC-C583-GBP5 + PPi
Takes place in: cytosol
Enzyme or catalyst: FNTA:PGGT1B:Zn2+, CAAX-protein geranylgeranyltransferase activity (EC 2.5.1.59)
Where:
  Homologues of GBP5 = any of GBP5, gbp2(1-586), GBP5 (gbp4), gbp1(1-586)
  Homologues of GGC-C583-GBP5 = any of si:ch211-209n20.1 homologue A0A0R4IPT3(1-586) {S-geranylgeranyl-L-cysteine at 583}, GGC-C583-GBP5, GGC-C583-GBP5 (gbp4), GGC-C583-GBP5 (gbp1)
  GGC-C583-GBP5: with S-geranylgeranyl-L-cysteine at 583
  GGC-C583-GBP5 (gbp4): with S-geranylgeranyl-L-cysteine at 583
  GGC-C583-GBP5 (gbp1): with S-geranylgeranyl-L-cysteine at 583
References, PMID: 8106351, 26790532, 28929213, 21151871, 12646157, 14609943
Next: step 11

11. GGC-GBP2, GGC-GBP5 bind furin
2 FURIN [Golgi membrane] + 2 GTP [cytosol] + 2 GGC-GBP2, GGC-GBP5 [cytosol] → FURIN:GGC-GBP5:GTP, FURIN:GGC-GBP2:GTP [Golgi membrane]
Where:
  GGC-GBP2, GGC-GBP5 = any of Homologues of GGC-C583-GBP5, Homologues of GGC-C588-GBP2
  FURIN:GGC-GBP5:GTP, FURIN:GGC-GBP2:GTP = any of FURIN:GGC-GBP5 dimer:GTP, FURIN:GGC-GBP2 dimer:GTP
  FURIN:GGC-GBP5 dimer:GTP = complex of 2 Homologues of GGC-C583-GBP5, FURIN, GTP
  FURIN:GGC-GBP2 dimer:GTP = complex of FURIN, GTP, 2 Homologues of GBP2
References, PMID: 26996307, 39404361, 33876762, 40333975, 21151871, 31091448, 36693093

Participating genes (sub-pathways included) (13): A0A0R4IPT3, E9QF26, F1QQ43, actb1, actb2, fnta, fntb, gbp1, gbp4, pggt1b, pim1, ywhaqa, ywhaqb

Pathway: GBP-mediated host defense
Reactome R-DRE-9953170; GO: defense response to symbiont (GO:0140546)

Parent pathway: Antiviral mechanism by IFN-stimulated genes
Contains the pathways:
- Regulation of GBP-mediated host defense

References, PMID: 32352209, 33885766, 29233899, 32581219, 7512561, 39212413, 33876762, 16511497, 21151871, 37797010, 31091448, 24190970, 33405388, 39394410, 38422126, 37012222, 32087202, 31268602, 8830800, 28645896, 27071416, 28592529, 38267655, 33314740, 25081641, 32541830, 31330084, 37023136, 36693093, 26996307, 10676968, 32433976, 39404361, 32510692